Organism: Danio rerio

Inferred computationally, by protein orthology, from the curated human pathway; names of forms and residue numbers follow that pathway's proteins.

Steps:

Step 1: Translocation of NuMA to the centrosomes
Mature centrosomes enriched in gamma-TURC complexes + p-T2055-NUMA1 homodimer => Mature centrosome enriched in gamma-TURC:p-T2055-NUMA1 homodimer
Compartment: cytosol
Where:
  Mature centrosomes enriched in gamma-TURC complexes = complex of gamma-tubulin complex, centrosome
  gamma-tubulin complex = complex of tubgcp4, Ghost homologue of TUBGCP6, tubgcp5 homologue F1QBQ4, NME7, NEDD1, 6 gamma-TuSC, MZT1, 2 mzt2 (mzt2b)
  gamma-TuSC = complex of tubgcp3, 2 TUBG1, tubgcp2
  centrosome = complex of Ghost homologue of DCTN1-2, Ghost homologue of DYNLL1, HAUS complex, Ghost homologue of CEP192, CEP57, cep43, CEP72, Ghost homologue of PCNT, odf2a, PRKACA (prkacab), Ghost homologue of CLASP1, CEP152, cep20, CEP78, PLK4, Homologues of TUBB4A, TUBA1A, NEK2, PLK1, CSNK1D (csnk1db), mapre1a, Ghost homologue of PRKAR2B, Homologues of CETN2, cep131, crocc2, CDK1, ALMS1, CEP76, TUBB4B (tubb4bb), TUBG1, tubb5, tuba8l2, cp110, CEP63, cpap, DCTN2, Ghost homologue of CEP164, SFI1, Ghost homologue of NINL, DCTN3, NEDD1, sdccag8, Ghost homologue of ACTR1A, Homologues of YWHAG, CEP41, pafah1b1a(1-410), Ghost homologue of AKAP9, Ghost homologue of CEP70, Ghost homologue of PCM1, HSP90AA1 (hsp90aa1.2), ywhae1, SSNA1, Ghost homologue of CKAP5, CEP290, dync1i2a, Homologues of PPP2R1A, Ghost homologue of DYNC1H1, NDE1, Ghost homologue of CNTRL, CSNK1E, Ghost homologue of CDK5RAP2, CEP135
  HAUS complex = complex of Ghost homologue of HAUS4, HAUS8, Ghost homologue of HAUS7, HAUS6, HAUS1, HAUS3, HAUS2, HAUS5
  Homologues of TUBB4A = any of tubb4b (tubb4bb), TUBB4A (zgc:65894), TUBB4A (tubb4ba)
  Homologues of CETN2 = any of CETN2, cetn4
  Homologues of YWHAG = any of ywhag2, ywhag1
  Homologues of PPP2R1A = any of ppp2r1ba(2-589), ppp2r1bb
  p-T2055-NUMA1 homodimer = complex of 2 Ghost homologue of p-NUMA1
  Mature centrosome enriched in gamma-TURC:p-T2055-NUMA1 homodimer = complex of Mature centrosomes enriched in gamma-TURC complexes, p-T2055-NUMA1 homodimer
References, PMID: 7769006, 8838651, 23921553
Follows, from another pathway: CCNB1:p-T160-CDK1 phosphorylates NUMA1

Genes (62): A0A0R4I9S3, A0A2R8QND7, E7F2T0, E7FCY1, F1QAL1, F1QBQ4, X1WBK2, alms1, cdk1, cep131, cep135, cep20, cep290, cep41, cep43, cep57, cep63, cep72, cep76, cep78, cetn2, cetn4, csnk1db, csnk1e, dctn2, dctn3, dync1i2a, haus1, haus2, haus3, haus5, haus6, hsp90aa1.2, mapre1a, mzt1, mzt2b, nde1, nek2, nme7, odf2a, pafah1b1a, plk1, plk4, ppp2r1ba, ppp2r1bb, prkacab, sdccag8, sfi1, ssna1, tuba1a, tuba8l2, tubb4ba, tubb4bb, tubb5, tubg1, tubgcp2, tubgcp3, tubgcp4, ywhae1, ywhag1, ywhag2, zgc:65894

These steps make up the pathway: Recruitment of NuMA to mitotic centrosomes
Reactome R-DRE-380320; GO: regulation of mitotic spindle organization (GO:0060236)

Part of: Mitotic Prometaphase

References, PMID: 10811826, 9394013, 11229403, 11163243, 8896597, 15561764, 8898198, 7962183, 7593190